Prxl2c
Organism: Rattus norvegicus (translated from human by orthology)
Evidence: text mining, prediction, high-throughput screens or automatic expansion of pathway diagrams; not curated as such by hand
Identifier: A0A8I6G5D2

Text-mined or predicted regulation:
Transcription factors without a cited paper, each regulates transcription of Prxl2c: A0A8I5ZMQ8, Egr1, Fos, Foxa1, Runx1, Tfap2c [PAZAR, DoRothEA confidence D]